Protoheme biosynthesis in Bilophila wadsworthia 3_1_6

Class: Porphyrin-containing compound metabolism. Proteins placed by automatic annotation (unreviewed entries).

Member: siroheme decarboxylase (EC 4.1.1.111). Genes: HMPREF0179_00920 (E5Y409), HMPREF0179_02541 (E5Y8M3)
  siroheme + 2 H(+) = 12,18-didecarboxysiroheme + 2 CO2 [RHEA:19093]
